Secondary metabolism > terpenoids > methylerythritol phosphate (MEP) pathway > 1-deoxy-D-xylulose 5-phosphate synthase (DXS)
Medicago truncatula, MapMan bin assignment (PLAZA 5.0)

Identifier: 9.1.2.2
Parent bin: Secondary metabolism > terpenoids > methylerythritol phosphate (MEP) pathway

Genes assigned to this bin (5):
- Medtr2g020590
- Medtr3g107740
- Medtr4g118640
- Medtr8g068265
- Medtr8g068300
